A KEGG organism pathway
Organism: Sitophilus oryzae (rice weevil) (Eukaryotes > Animals > Insects > Coleoptera)
Projected from a reference pathway through KEGG orthologs, so not all of it need apply to this organism.

## Genes
Chc (115876027): clathrin heavy chain [K04646]
AP-2alpha (115875031): AP-2 complex subunit alpha [K11824]
AP-2mu (115884797): AP-2 complex subunit mu [K11826]
AP-2sigma (115874756): AP-2 complex subunit sigma [K11827]
garnet (115876008): AP-3 complex subunit delta-1 [K12396]
rb (115876643): AP-3 complex subunit beta-2 [K12397]
carmine (115879648): AP-3 complex subunit mu-1 [K12398]
or (115889000): AP-3 complex subunit sigma-2 [K12399]
Blos1 (115886747): biogenesis of lysosome-related organelles complex 1 subunit 1 [K20185]
Blos2 (115885817): biogenesis of lysosome-related organelles complex 1 subunit 2 [K16750]
115879276: uncharacterized protein LOC115879276 [K20186]
Blos4 (115887490): biogenesis of lysosome-related organelles complex 1 subunit 4 isoform X1 [K08366]
115887171: biogenesis of lysosome-related organelles complex 1 subunit 5-like [K20187]
Pldn (115889169): biogenesis of lysosome-related organelles complex 1 subunit 6 [K20188]
Dysb (115882524): dysbindin protein homolog isoform X1 [K20189]
Snap29 (115875963): synaptosomal-associated protein 29 [K08509]
115890102: syntaxin-17 [K08491]
115879622: formylglycine-generating enzyme isoform X1 [K13444; EC 1.8.3.7]
AP-1gamma (115881878): AP-1 complex subunit gamma-1 isoform X1 [K12391]
AP-1-2beta (115874330): AP-1 complex subunit beta-1 isoform X1 [K12392]
AP-1mu (115882041): AP-1 complex subunit mu-1 [K12393]
AP-1sigma (115886857): AP-1 complex subunit sigma-2 [K12394]
Gga (115881881): ADP-ribosylation factor-binding protein GGA1 isoform X1 [K12404]
115879816: LOW QUALITY PROTEIN: spatacsin [K19026]
Sptz (115876505): zinc finger FYVE domain-containing protein 26 [K19027]
Cln3 (115876742): battenin [K12389]
Vps29 (115880683): vacuolar protein sorting-associated protein 29 [K18467]
Vps35 (115889106): vacuolar protein sorting-associated protein 35 isoform X1 [K18468]
115888876: vacuolar protein sorting-associated protein 26B-like [K18466]
Rab7 (115881257): ras-related protein Rab-7a [K07897; EC 3.6.5.2]
115876394: V-type proton ATPase catalytic subunit A [K02145; EC 7.1.2.2]
115891861: V-type proton ATPase subunit B [K02147]
Vha44 (115884898): V-type proton ATPase subunit C isoform X1 [K02148]
115875905: V-type proton ATPase subunit D [K02149]
Vha26 (115885970): V-type proton ATPase subunit E [K02150]
115886283: V-type proton ATPase subunit F-like [K02151]
Vha14-1 (115891119): V-type proton ATPase subunit F [K02151]
Vha13 (115874203): V-type proton ATPase subunit G [K02152]
115878354: V-type proton ATPase subunit G-like [K02152]
VhaSFD (115879362): V-type proton ATPase subunit H isoform X1 [K02144]
Vha100-1 (115881326): V-type proton ATPase 116 kDa subunit a isoform X1 [K02154]
Vha100-2 (115882141): V-type proton ATPase 116 kDa subunit a [K02154]
115882264: V-type proton ATPase 116 kDa subunit a-like [K02154]
Atp6v0b (115882235): V-type proton ATPase 21 kDa proteolipid subunit-like [K03661]
115887079: V-type proton ATPase 21 kDa proteolipid subunit-like [K03661]
115876950: V-type proton ATPase 16 kDa proteolipid subunit [K02155]
VhaAC39-1 (115875733): V-type proton ATPase subunit d [K02146]
115879781: V-type proton ATPase subunit e 2-like [K02153]
VhaAC45 (115876744): V-type proton ATPase subunit S1 [K03662]
Rbcn-3A (115881397): dmX-like protein 2 isoform X1 [K24155]
rogdi (115884664): protein rogdi [K24628]
Rbcn-3B (115874152): WD repeat-containing protein 7 isoform X1 [K24738]
mtd (115877525): nuclear receptor coactivator 7 isoform X1 [K25442]
115876846: lysosome-associated membrane glycoprotein 2-like [K06528]
115879901: uncharacterized protein LOC115879901 isoform X1 [K28774]
115880617: CD63 antigen-like [K06497]
115880645: CD63 antigen-like [K06497]
115884793: CD63 antigen-like isoform X1 [K06497]
Vamp7 (115888238): vesicle-associated membrane protein 7 [K08515]
Arl8 (115884430): ADP-ribosylation factor-like protein 8 [K07955]
Vps11 (115891649): vacuolar protein sorting-associated protein 11 homolog [K20179]
Vps16A (115886764): vacuolar protein sorting-associated protein 16 homolog [K20180]
dor (115887211): vacuolar protein sorting-associated protein 18 homolog isoform X1 [K20181]
car (115876034): vacuolar protein sorting-associated protein 33A [K20182]
Vps39 (115888172): vam6/Vps39-like protein [K20183]
lt (115881450): vacuolar protein sorting-associated protein 41 homolog [K20184]
115882320: kxDL motif-containing protein CG10681 [K20818]
BORCS5 (115876528): BLOC-1-related complex subunit 5 [K20819]
BORCS6 (115878838): uncharacterized protein LOC115878838 [K20820]
BORCS7 (115876260): BLOC-1-related complex subunit 7 [K20821]
115885709: BLOC-1-related complex subunit 8 homolog [K20822]
115885729: BLOC-1-related complex subunit 8 homolog [K20822]
Tor (115877853): serine/threonine-protein kinase Tor [K07203; EC 2.7.11.1]
raptor (115885331): regulatory-associated protein of mTOR isoform X1 [K07204]
Lst8 (115884202): target of rapamycin complex subunit lst8 [K08266]
Tti1 (115883981): TELO2-interacting protein 1 homolog [K20403]
RagA-B (115877611): ras-related GTP-binding protein A [K16185]
RagC-D (115881832): ras-related GTP-binding protein C [K16186]
Lamtor1 (115886342): ragulator complex protein LAMTOR1 [K20397]
Lamtor2 (115885726): ragulator complex protein LAMTOR2 homolog [K20398]
Lamtor4 (115890136): ragulator complex protein LAMTOR4 homolog [K20399]
115878814: uncharacterized protein LOC115878814 [K16344]
115874596: MTOR-associated protein MEAK7 [K27947]
Mitf (115876844): transcription factor EC [K09455]
115887548: sodium-coupled neutral amino acid transporter 9-like [K14995]
anchor (115887471): integral membrane protein GPR155 [K28455]
FIG4 (115877370): polyphosphoinositide phosphatase [K22913; EC 3.1.3.-]
115887498: 1-phosphatidylinositol 3-phosphate 5-kinase [K00921; EC 2.7.1.150]
115878974: heparan-alpha-glucosaminide N-acetyltransferase [K10532; EC 2.3.1.78]
115883771: heparan-alpha-glucosaminide N-acetyltransferase-like [K10532; EC 2.3.1.78]
115883319: mucolipin-3-like [K04994]
115879251: lysosomal-associated transmembrane protein 4B [K12387]
115881508: protein Malvolio-like isoform X1 [K21398]
115891113: protein Malvolio-like [K21398]
Cln7 (115879154): major facilitator superfamily domain-containing protein 8 isoform X1 [K12307]
ClC-b (115874382): H(+)/Cl(-) exchange transporter 7 [K05016]
115889227: osteopetrosis-associated transmembrane protein 1 [K23863]
115883096: two pore calcium channel protein 1-like isoform X1 [K16896]
115876378: protein patched homolog 1-like [K12385]
115877438: NPC intracellular cholesterol transporter 1 homolog 1b-like [K12385]
Npc1a (115879391): NPC intracellular cholesterol transporter 1 isoform X1 [K12385]
115883506: NPC intracellular cholesterol transporter 2-like [K13443]
115885445: NPC intracellular cholesterol transporter 2 homolog a-like [K13443]
115885949: NPC intracellular cholesterol transporter 2-like [K13443]
115887930: uncharacterized protein LOC115887930 [K13443]
Npc2b (115888597): NPC intracellular cholesterol transporter 2 [K13443]
115890351: ecdysteroid-regulated 16 kDa protein-like [K13443]
115875948: ATP-binding cassette sub-family A member 5-like [K05648]
115882139: vacuolar protein sorting-associated protein 13A-like [K19525]
115882890: LOW QUALITY PROTEIN: vacuolar protein sorting-associated protein 13-like [K19525]
Osbp (115877250): oxysterol-binding protein 1 [K20456]
115875045: oxysterol-binding protein-related protein 2 [K20174]
115881444: equilibrative nucleoside transporter 1-like [K15014]
115883474: equilibrative nucleoside transporter 1-like [K15014]
115884883: equilibrative nucleoside transporter 3-like [K15014]
115885231: equilibrative nucleoside transporter 1-like [K15014]
115886039: equilibrative nucleoside transporter 3-like [K15014]
115886047: equilibrative nucleoside transporter 3-like [K15014]
115886639: equilibrative nucleoside transporter 3-like [K15014]
115888136: equilibrative nucleoside transporter 3-like [K15014]
115890378: equilibrative nucleoside transporter 1-like isoform X1 [K15014]
115874599: proton-coupled amino acid transporter-like protein CG1139 isoform X1 [K14209]
115874829: proton-coupled amino acid transporter-like protein CG1139 isoform X1 [K14209]
115874830: proton-coupled amino acid transporter-like protein CG1139 isoform X1 [K14209]
115874832: proton-coupled amino acid transporter-like protein CG1139 [K14209]
115874833: proton-coupled amino acid transporter-like protein CG1139 isoform X1 [K14209]
115875652: proton-coupled amino acid transporter-like protein CG1139 [K14209]
115875654: proton-coupled amino acid transporter-like protein pathetic [K14209]
115879952: proton-coupled amino acid transporter-like protein pathetic [K14209]
path (115879961): proton-coupled amino acid transporter-like protein pathetic isoform X1 [K14209]
115883869: proton-coupled amino acid transporter 2 [K14209]
115891211: proton-coupled amino acid transporter-like protein CG1139 [K14209]
115891292: proton-coupled amino acid transporter-like protein CG1139 isoform X1 [K14209]
Ctns (115890756): cystinosin homolog [K12386]
MFS10 (115888406): putative inorganic phosphate cotransporter isoform X1 [K12301]
115875885: cathepsin B-like isoform X1 [K01363; EC 3.4.22.1]
115875886: cathepsin B-like [K01363; EC 3.4.22.1]
115876137: cathepsin B-like [K01363; EC 3.4.22.1]
115881849: cathepsin B-like [K01363; EC 3.4.22.1]
115882222: cathepsin B [K01363; EC 3.4.22.1]
115886568: cathepsin B-like [K01363; EC 3.4.22.1]
115886666: uncharacterized protein LOC115886666 [K01363; EC 3.4.22.1]
115891284: cathepsin B-like [K01363; EC 3.4.22.1]
115890262: lysosomal aspartic protease-like [K01379; EC 3.4.23.5]
115891327: lysosomal aspartic protease [K01379; EC 3.4.23.5]
115878643: digestive cysteine proteinase 1-like [K01366; EC 3.4.22.16]
115877905: ervatamin-C-like [K01371; EC 3.4.22.38]
115879668: cathepsin L1-like isoform X1 [K01371; EC 3.4.22.38]
115875898: cathepsin L1-like [K01365; EC 3.4.22.15]
115877389: cathepsin L-like proteinase [K01365; EC 3.4.22.15]
115877390: cathepsin L-like proteinase [K01365; EC 3.4.22.15]
115877391: LOW QUALITY PROTEIN: cathepsin L-like proteinase [K01365; EC 3.4.22.15]
115877392: cathepsin L-like proteinase [K01365; EC 3.4.22.15]
115877394: cathepsin L-like proteinase [K01365; EC 3.4.22.15]
115877395: cathepsin L1-like [K01365; EC 3.4.22.15]
115877396: cathepsin L-like proteinase [K01365; EC 3.4.22.15]
115877398: cathepsin L1-like [K01365; EC 3.4.22.15]
115878450: cathepsin L1-like [K01365; EC 3.4.22.15]
115879176: LOW QUALITY PROTEIN: probable cysteine protease RDL5 [K01365; EC 3.4.22.15]
115879467: mexicain-like [K01365; EC 3.4.22.15]
115879628: cathepsin L1-like [K01365; EC 3.4.22.15]
115879680: cathepsin L-like [K01365; EC 3.4.22.15]
115888262: cathepsin O-like isoform X1 [K01374; EC 3.4.22.42]
115889633: LOW QUALITY PROTEIN: lysosomal alpha-glucosidase-like [K12316; EC 3.2.1.20]
115889651: lysosomal alpha-glucosidase-like [K12316; EC 3.2.1.20]
115887925: putative glucosylceramidase 4 [K01201; EC 3.2.1.45]
115889467: lysosomal acid glucosylceramidase-like isoform X1 [K01201; EC 3.2.1.45]
115880959: alpha-N-acetylgalactosaminidase [K01204; EC 3.2.1.49]
115874512: alpha-N-acetylglucosaminidase-like isoform X1 [K01205; EC 3.2.1.50]
115875133: LOW QUALITY PROTEIN: alpha-N-acetylglucosaminidase-like [K01205; EC 3.2.1.50]
115875861: beta-glucuronidase-like isoform X1 [K01195; EC 3.2.1.31]
115879150: beta-glucuronidase-like isoform X1 [K01195; EC 3.2.1.31]
115874212: LOW QUALITY PROTEIN: alpha-L-fucosidase-like [K01206; EC 3.2.1.51]
115877386: tissue alpha-L-fucosidase-like [K01206; EC 3.2.1.51]
115880917: alpha-L-fucosidase-like [K01206; EC 3.2.1.51]
115883179: alpha-L-fucosidase-like isoform X1 [K01206; EC 3.2.1.51]
115877221: chitooligosaccharidolytic beta-N-acetylglucosaminidase-like [K12373; EC 3.2.1.52]
115882401: chitooligosaccharidolytic beta-N-acetylglucosaminidase-like [K12373; EC 3.2.1.52]
115882441: chitooligosaccharidolytic beta-N-acetylglucosaminidase-like [K12373; EC 3.2.1.52]
115884827: LOW QUALITY PROTEIN: beta-hexosaminidase subunit beta-like [K12373; EC 3.2.1.52]
Hexo1 (115887172): chitooligosaccharidolytic beta-N-acetylglucosaminidase [K12373; EC 3.2.1.52]
115887275: beta-hexosaminidase subunit alpha-like isoform X1 [K12373; EC 3.2.1.52]
115887309: beta-hexosaminidase subunit beta-like isoform X1 [K12373; EC 3.2.1.52]
Hexo2 (115891849): chitooligosaccharidolytic beta-N-acetylglucosaminidase [K12373; EC 3.2.1.52]
115891963: beta-mannosidase [K01192; EC 3.2.1.25]
115874169: LOW QUALITY PROTEIN: lysosomal alpha-mannosidase-like [K12311; EC 3.2.1.24]
115880773: lysosomal alpha-mannosidase-like [K12311; EC 3.2.1.24]
115880774: lysosomal alpha-mannosidase-like [K12311; EC 3.2.1.24]
115880779: lysosomal alpha-mannosidase-like [K12311; EC 3.2.1.24]
115880780: lysosomal alpha-mannosidase-like [K12311; EC 3.2.1.24]
115880782: lysosomal alpha-mannosidase-like [K12311; EC 3.2.1.24]
115880791: lysosomal alpha-mannosidase-like [K12311; EC 3.2.1.24]
115881634: hyaluronidase A-like isoform X1 [K01197; EC 3.2.1.35]
115875853: arylsulfatase B-like [K01135; EC 3.1.6.12]
115875967: arylsulfatase B-like [K01135; EC 3.1.6.12]
115888131: arylsulfatase I-like [K01135; EC 3.1.6.12]
115890991: arylsulfatase I [K01135; EC 3.1.6.12]
115881544: N-acetylglucosamine-6-sulfatase-like [K01137; EC 3.1.6.14]
115874731: iduronate 2-sulfatase [K01136; EC 3.1.6.13]
115884687: N-sulphoglucosamine sulphohydrolase [K01565; EC 3.10.1.1]
115874573: lipase 3-like [K01052; EC 3.1.1.13]
115877364: lipase 3-like [K01052; EC 3.1.1.13]
115878650: lipase 3-like isoform X1 [K01052; EC 3.1.1.13]
115884846: lipase 3-like [K01052; EC 3.1.1.13]
115886110: lipase 3-like [K01052; EC 3.1.1.13]
115886667: lipase member J-like [K01052; EC 3.1.1.13]
115886694: lysosomal acid lipase/cholesteryl ester hydrolase-like [K01052; EC 3.1.1.13]
115887635: lipase member J-like [K01052; EC 3.1.1.13]
115889489: lipase 3-like isoform X1 [K01052; EC 3.1.1.13]
115890904: lipase 3-like [K01052; EC 3.1.1.13]
115881652: group XV phospholipase A2-like [K06129; EC 3.1.1.5]
115888114: plancitoxin-1 [K01158; EC 3.1.22.1]
115875033: testicular acid phosphatase homolog [K14410; EC 3.1.3.2]
Acph-1 (115875940): prostatic acid phosphatase [K14410; EC 3.1.3.2]
115875899: sphingomyelin phosphodiesterase-like [K12350; EC 3.1.4.12]
115881825: sphingomyelin phosphodiesterase isoform X1 [K12350; EC 3.1.4.12]
115891160: N(4)-(Beta-N-acetylglucosaminyl)-L-asparaginase- like [K01444; EC 3.5.1.26]
115886225: ganglioside GM2 activator-like [K12383]
Ppt1 (115874719): palmitoyl-protein thioesterase 1 [K01074; EC 3.1.2.22]
Ppt2 (115877676): lysosomal thioesterase PPT2 homolog [K01074; EC 3.1.2.22]
115890100: lipopolysaccharide-induced tumor necrosis factor-alpha factor homolog
115890157: lipopolysaccharide-induced tumor necrosis factor-alpha factor homolog
115890159: lipopolysaccharide-induced tumor necrosis factor-alpha factor homolog

The pathway described above: Lysosome - Sitophilus oryzae (rice weevil)
KEGG pathway soy04142
Class: Cellular Processes > Transport and catabolism
